# Nucleotide excision repair - Lederbergia lenta
KEGG pathway blen03420
Organism: Lederbergia lenta (Prokaryotes > Bacteria > Bacilli > Lederbergia)
Projected from a reference pathway through KEGG orthologs, so not all of it need apply to this organism.
Class: Genetic Information Processing > Replication and repair

Genes
  ligA (NCTC4824_00918): DNA ligase (NAD+) [K01972; EC 6.5.1.2]
  polA (NCTC4824_01404): DNA polymerase I [K02335; EC 2.7.7.7]
  pcrA (NCTC4824_00917): ATP-dependent DNA helicase [K03657; EC 5.6.2.4]
  uvrA_2 (NCTC4824_03431): excinuclease ABC subunit A [K03701]
  uvrB (NCTC4824_03432): excinuclease ABC subunit B [K03702]
  uvrC (NCTC4824_01445): excinuclease ABC subunit C [K03703]
  mfd (NCTC4824_00065): transcription-repair coupling factor (superfamily II helicase) [K03723; EC 5.6.2.4]
